Gut microbiome atlas model msp_1947: Starch and sucrose metabolism
Organism: unclassified Lactobacillus (metagenomic species pangenome msp_1947)
6 reactions.
The model file names no subsystems; reactions are grouped by the subsystem or pathway that their identifiers have in BiGG, VMH, KEGG or MetaCyc, so a group may be only a fragment of its pathway.

1. beta-D-Glucoside glucohydrolase (rxn00020), EC 3.2.1.21
   H2O + CELB => 2 beta-D-Glucose  (cytosol)

2. alpha-D-Glucoside glucohydrolase (rxn00022), EC 3.2.1.20
   H2O + Maltose => 2 D-Glucose  (cytosol)

3. 1,4-beta-D-Glucan glucohydrolase (rxn00222), EC 3.2.1.74, 3.2.1.21
   H2O + CELB => 2 D-Glucose  (cytosol)

4. ATP:alpha-D-glucose-1-phosphate adenyltransferase (rxn00695), EC 2.7.7.27
   ATP + Glucose-1-phosphate <=> PPi + ADPglucose  (cytosol)

5. beta-D-Glucose 1-phosphate 1,6-phosphomutase (rxn01967), EC 5.4.2.6
   beta-D-Glucose 1-phosphate <=> beta-D-Glucose 6-phosphate  (cytosol)

6. D-Glucoside glucohydrolase (rxn06403), EC 3.2.1.21
   H2O + D-Glucoside => D-Glucose + ROH  (cytosol)